Protein biosynthesis > organelle translation machineries > mitochondrial ribosome > small subunit proteome > mtRPS16 component
Galdieria sulphuraria, MapMan bin assignment (Mercator4 X4, Ensembl Plants 39)

Identifier: 17.6.1.2.14
Parent bin: Protein biosynthesis > organelle translation machineries > mitochondrial ribosome > small subunit proteome

Genes assigned to this bin (1):
- Gasu_00820 (30S ribosomal protein S16 (mitochondria)l)
